Triacylglycerol biosynthesis in Catenaria anguillulae PL171

Class: Glycerolipid metabolism. Proteins placed by automatic annotation (unreviewed entries).

Member: diacylglycerol O-acyltransferase (EC 2.3.1.20). Genes: BCR44DRAFT_59068 (A0A1Y2HCM7), BCR44DRAFT_1512141 (A0A1Y2HRC8), BCR44DRAFT_35661 (A0A1Y2HZL3)
  an acyl-CoA + a 1,2-diacyl-sn-glycerol = a triacyl-sn-glycerol + CoA [RHEA:10868]
